Organism: Allium sativum
Source: MapMan bin assignment (PLAZA 5.0)

Genes assigned to this bin (1):
- Asa5G04199

MapMan bin: Protein modification > glycosylation > N-linked glycosylation > complex N-glycan maturation > class-I alpha-mannosidase I
Identifier: 18.1.1.6.3
Parent bin: Protein modification > glycosylation > N-linked glycosylation > complex N-glycan maturation
